Vitamin B6 metabolism in Actinomyces johnsonii F0542
Subsystem of AGORA2 Actinomyces johnsonii F0542, a genome-scale metabolic model of Actinomyces johnsonii F0542, version 2.01. It holds 4 reactions and 6 genes.

reaction | equation | compartment | EC | gene rule | PMID
Erythrose 4-phosphate dehydrogenase | D-Erythrose 4-phosphate + H2O + NAD+ <=> 4-Phospho-D-erythronate + 2 H+ + NADH | cytosol | 1.2.1.72 | HMPREF1979_RS00390 or HMPREF1979_RS13920 | -
Pyridoxine biosynthesis glutamine amidotransferase | Glyceraldehyde 3-phosphate + L-glutamine + D-ribulose 5-phosphate(2-) => L-glutamate + 3 H2O + H+ + phosphate + Pyridoxal 5-phosphate | cytosol | 2.4.2.- | HMPREF1979_RS10420 or HMPREF1979_RS10430 | -
O-Phospho-4-hydroxy-L-threonine:2-oxoglutarate aminotransferase | L-glutamate + 2-Oxo-3-hydroxy-4-phosphobutanoate <=> 2-Oxoglutarate + O-Phospho-4-hydroxy-L-threonine | cytosol | 2.6.1.52 | HMPREF1979_RS12060 | -
4-Hydroxy-L-threonine synthase | H2O + O-Phospho-4-hydroxy-L-threonine => 4-Hydroxy-L-threonine + phosphate | cytosol | 4.2.3.1 | HMPREF1979_RS10220 | -